Organism: Micromonospora inaquosa. Proteins placed by automatic annotation (unreviewed entries).

Sub-pathway: selenocysteinyl-tRNA(Sec) from L-seryl-tRNA(Sec) (bacterial route)
Step 1 of 1: L-seryl-tRNA(Sec) selenium transferase (EC 2.9.1.1). Genes: selA (DLJ59_19400, A0A3N9X3G4)
  L-seryl-tRNA(Sec) + selenophosphate + H(+) = L-selenocysteinyl-tRNA(Sec) + phosphate [RHEA:22728]

Pathway: selenocysteinyl-tRNA(Sec) biosynthesis (aminoacyl-trna biosynthesis) in Micromonospora inaquosa.
